Organism: Peribacillus simplex. Proteins placed by automatic annotation (unreviewed entries).

Sub-pathway: N(2)-acetyl-L-ornithine from L-glutamate
Step 1 of 4: amino-acid N-acetyltransferase (EC 2.3.1.1); glutamate N-acetyltransferase (EC 2.3.1.35). Genes: argJ (AS888_23095, A0A109MW90)
  L-glutamate + acetyl-CoA = N-acetyl-L-glutamate + CoA + H(+) [RHEA:24292]
  N(2)-acetyl-L-ornithine + L-glutamate = N-acetyl-L-glutamate + L-ornithine [RHEA:15349]
Step 2 of 4: acetylglutamate kinase (EC 2.7.2.8). Genes: argB (AS888_23090, A0A109MWA3)
  N-acetyl-L-glutamate + ATP = N-acetyl-L-glutamyl 5-phosphate + ADP [RHEA:14629]
Step 3 of 4: N-acetyl-gamma-glutamyl-phosphate reductase (EC 1.2.1.38). Genes: argC (AS888_23100, A0A120GNZ9)
  N-acetyl-L-glutamate 5-semialdehyde + phosphate + NADP(+) = N-acetyl-L-glutamyl 5-phosphate + NADPH + H(+) [RHEA:21588]
Step 4 of 4: acetylornithine transaminase (EC 2.6.1.11). Genes: argD (AS888_23085, A0A109MWA9)
  N(2)-acetyl-L-ornithine + 2-oxoglutarate = N-acetyl-L-glutamate 5-semialdehyde + L-glutamate [RHEA:18049]

Sub-pathway: carbamoyl phosphate from bicarbonate
Step 1 of 1: carbamoyl-phosphate synthase (glutamine-hydrolyzing) (EC 6.3.5.5). Genes: carA (AS888_10575, A0A109MRM1), carA (AS888_23080, A0A109MW28)
  hydrogencarbonate + L-glutamine + 2 ATP + H2O = carbamoyl phosphate + L-glutamate + 2 ADP + phosphate + 2 H(+) [RHEA:18633]
  L-glutamine + H2O = L-glutamate + NH4(+) [RHEA:15889]
Step 1 of 1: carbamoyl-phosphate synthase (glutamine-hydrolyzing) (EC 6.3.5.5); carbamoyl-phosphate synthase (ammonia) (EC 6.3.4.16). Genes: carB (AS888_10580, A0A109MRL0), carB (AS888_23075, A0A109MW29)
  hydrogencarbonate + L-glutamine + 2 ATP + H2O = carbamoyl phosphate + L-glutamate + 2 ADP + phosphate + 2 H(+) [RHEA:18633]
  hydrogencarbonate + NH4(+) + 2 ATP = carbamoyl phosphate + 2 ADP + phosphate + 2 H(+) [RHEA:18029]

Sub-pathway: L-arginine from L-ornithine and carbamoyl phosphate
Step 2 of 3: argininosuccinate synthase (EC 6.3.4.5). Genes: argG (AS888_06430, A0A120GPR6)
  L-citrulline + L-aspartate + ATP = 2-(N(omega)-L-arginino)succinate + AMP + diphosphate + H(+) [RHEA:10932]
Step 3 of 3: argininosuccinate lyase (EC 4.3.2.1). Genes: argH (AS888_12480, A0A109N2N1), argH (AS888_08270, A0A120GNF2), argH (AS888_06425, A0A125QS01)
  2-(N(omega)-L-arginino)succinate = fumarate + L-arginine [RHEA:24020]

Not placed at a step:
Other members. Genes: argR (AS888_02750, A0A120GMV4)

Pathway: L-arginine biosynthesis (amino-acid biosynthesis) in Peribacillus simplex.
